One subsystem of KBase model GCF_000024465.1, a genome-scale metabolic model of Puniceispirillum marinum (SeqCode): 7 reactions and 4 genes.
The model file names no subsystems; reactions are grouped by the subsystem or pathway that their identifiers have in BiGG, VMH, KEGG or MetaCyc, so a group may be only a fragment of its pathway.

1. 1D-myo-Inositol 3-phosphate phosphohydrolase, EC 3.1.3.25
   H2O + Inositol 3-phosphate → Phosphate + L-Inositol  (cytosol)
   Genes: SAR116_RS11705
   KEGG R01187

2. myo-Inositol:NAD+ 2-oxidoreductase, EC 1.1.1.18
   NAD + L-Inositol ⇌ NADH + H+ + 2-Inosose  (cytosol)
   Genes: SAR116_RS01380
   KEGG R01183

3. ATP:D-glucose 6-phosphotransferase, EC 2.7.1.1, 2.7.1.2
   ATP + D-Glucose ⇌ ADP + H+ + D-glucose-6-phosphate  (cytosol)
   Genes: SAR116_RS10205
   KEGG R00299

4. dTTP:alpha-D-glucose-1-phosphate thymidylyltransferase, EC 2.7.7.24
   Glucose-1-phosphate + TTP → PPi + dTDPglucose  (cytosol)
   KEGG R02328

5. dTDPglucose 4,6-hydro-lyase, EC 4.2.1.46
   dTDPglucose → H2O + dTDP-4-oxo-6-deoxy-D-glucose  (cytosol)
   Genes: SAR116_RS04990
   KEGG R06513

6. dTDP-4-dehydro-6-deoxy-D-glucose 3,5-epimerase, EC 5.1.3.13
   dTDP-4-oxo-6-deoxy-D-glucose → dTDP-4-oxo-L-rhamnose  (cytosol)
   KEGG R06514

7. dTDP-6-deoxy-L-mannose:NADP+ 4-oxidoreductase, EC 1.1.1.133
   NADPH + H+ + dTDP-4-oxo-L-rhamnose → NADP + dTDP-rhamnose  (cytosol)
   KEGG R02777

Subsystem: Streptomycin biosynthesis